Organism: Oryza sativa Kitaake
Source: MapMan bin assignment (PLAZA 5.0)

Genes assigned to this bin (1):
- OsKitaake02g105500

MapMan bin: Protein translocation > peroxisome > importomer translocation system > cargo-receptor system > component Pex7
Identifier: 23.4.1.1.2
Parent bin: Protein translocation > peroxisome > importomer translocation system > cargo-receptor system
